L-arginine degradation via AST pathway in Salmonella bongori serovar 66:z41:- str. SA19983605

Class: Amino-acid degradation. Proteins placed by automatic annotation (unreviewed entries).

Sub-pathway: L-glutamate and succinate from L-arginine
Step 1 of 5: arginine N-succinyltransferase (EC 2.3.1.109). Genes: astA (LFZ56_12160, A0A248K9N3)
  succinyl-CoA + L-arginine = N(2)-succinyl-L-arginine + CoA + H(+) [RHEA:15185]
Step 2 of 5: N-succinylarginine dihydrolase (EC 3.5.3.23). Genes: astB (LFZ56_12150, A0A248KAB6)
  N(2)-succinyl-L-arginine + 2 H2O + 2 H(+) = N(2)-succinyl-L-ornithine + 2 NH4(+) + CO2 [RHEA:19533]
Step 3 of 5: succinylornithine transaminase (EC 2.6.1.81). Genes: astC (LFZ56_12165, A0A248KB06)
  N(2)-succinyl-L-ornithine + 2-oxoglutarate = N-succinyl-L-glutamate 5-semialdehyde + L-glutamate [RHEA:16953]
Step 4 of 5: succinylglutamate-semialdehyde dehydrogenase (EC 1.2.1.71). Genes: astD (LFZ56_12155, A0A248K9S0)
  N-succinyl-L-glutamate 5-semialdehyde + NAD(+) + H2O = N-succinyl-L-glutamate + NADH + 2 H(+) [RHEA:10812]
Step 5 of 5: succinylglutamate desuccinylase (EC 3.5.1.96). Genes: astE (LFZ56_12145, A0A248K9T4)
  N-succinyl-L-glutamate + H2O = L-glutamate + succinate [RHEA:15169]
